Nitrate Reduction VIII (PW358500)

Organism: Odoribacter laneus YIT 12061
Category: Metabolic
Propagated by homology from PW002092

Compounds and other labels in the diagram:
"a menaquinol"; "a menaquinone"; 4Fe-4S; Hydrogen Ion; NAD; NADH; NAD  H+; Nitrate; Nitrite; Protein; Water

Summary:
NADH dehydrogenase and nitrate reductase can form the anaerobic respiratory chain that can be used for transferring electrons from NADH to nitrate with proton-motive force across cytoplasmic membrane. In E. coli K-12, NDH-I and NDH-II is the two energy conserving NADH dehydrogenases that do not contribute to proton gradient; but both of the enzymes are involved in anaerobic nitrate respiration. NDH-I might be acted as proton pump for translocating 4H+ per NADH oxidised (2e-). In E. coli K-12, there are also two energy conserving (H+/e- = 1) nitrate reductases (nitrate reductase A (NRA) and nitrate reductase Z (NRZ)). Nitrate reductase A can express under the condition of high levels of nitrate in environment; while the expression of nitrate reductase Z doesn't depend on nitrate levels or anaerobiosis. Nitrate and hydrogen atom will be catalyzed to form nitrite and water during nitrate reduction.